Organism: Acetobacter okinawensis. Proteins placed by automatic annotation (unreviewed entries).

Sub-pathway: N(2)-acetyl-L-ornithine from L-glutamate
Step 1 of 4: amino-acid N-acetyltransferase (EC 2.3.1.1); glutamate N-acetyltransferase (EC 2.3.1.35). Genes: argJ (HK26_09210, A0A252BRN3)
  L-glutamate + acetyl-CoA = N-acetyl-L-glutamate + CoA + H(+) [RHEA:24292]
  N(2)-acetyl-L-ornithine + L-glutamate = N-acetyl-L-glutamate + L-ornithine [RHEA:15349]
Step 2 of 4: acetylglutamate kinase (EC 2.7.2.8). Genes: argB (HK26_07570, A0A252BXF8)
  N-acetyl-L-glutamate + ATP = N-acetyl-L-glutamyl 5-phosphate + ADP [RHEA:14629]
Step 3 of 4: N-acetyl-gamma-glutamyl-phosphate reductase (EC 1.2.1.38). Genes: argC (HK26_04230, A0A252BY55)
  N-acetyl-L-glutamate 5-semialdehyde + phosphate + NADP(+) = N-acetyl-L-glutamyl 5-phosphate + NADPH + H(+) [RHEA:21588]
Step 4 of 4: acetylornithine transaminase (EC 2.6.1.11). Genes: argD (HK26_11925, A0A252BW66)
  N(2)-acetyl-L-ornithine + 2-oxoglutarate = N-acetyl-L-glutamate 5-semialdehyde + L-glutamate [RHEA:18049]

Sub-pathway: carbamoyl phosphate from bicarbonate
Step 1 of 1: carbamoyl-phosphate synthase (glutamine-hydrolyzing) (EC 6.3.5.5). Genes: carA (HK26_10160, A0A252BWG2)
  hydrogencarbonate + L-glutamine + 2 ATP + H2O = carbamoyl phosphate + L-glutamate + 2 ADP + phosphate + 2 H(+) [RHEA:18633]
  L-glutamine + H2O = L-glutamate + NH4(+) [RHEA:15889]
Step 1 of 1: carbamoyl-phosphate synthase (glutamine-hydrolyzing) (EC 6.3.5.5); carbamoyl-phosphate synthase (ammonia) (EC 6.3.4.16). Genes: carB (HK26_10155, A0A252BWH1)
  hydrogencarbonate + L-glutamine + 2 ATP + H2O = carbamoyl phosphate + L-glutamate + 2 ADP + phosphate + 2 H(+) [RHEA:18633]
  hydrogencarbonate + NH4(+) + 2 ATP = carbamoyl phosphate + 2 ADP + phosphate + 2 H(+) [RHEA:18029]

Sub-pathway: L-arginine from L-ornithine and carbamoyl phosphate
Step 2 of 3: argininosuccinate synthase (EC 6.3.4.5). Genes: argG (HK26_06810, A0A252BSE5)
  L-citrulline + L-aspartate + ATP = 2-(N(omega)-L-arginino)succinate + AMP + diphosphate + H(+) [RHEA:10932]
Step 3 of 3: argininosuccinate lyase (EC 4.3.2.1). Genes: argH (HK26_09525, A0A252BW37)
  2-(N(omega)-L-arginino)succinate = fumarate + L-arginine [RHEA:24020]

Pathway: L-arginine biosynthesis (amino-acid biosynthesis) in Acetobacter okinawensis.
